Photosynthesis > photophosphorylation > photosystem II > assembly > assembly factor (Psb29)
Chara braunii, MapMan bin assignment (PLAZA 5.0)

Identifier: 1.1.1.3.10
Parent bin: Photosynthesis > photophosphorylation > photosystem II > assembly

Genes assigned to this bin (1):
- CBR_g78876
